Organism: Enterovibrio coralii. Proteins placed by automatic annotation (unreviewed entries).

Member: dTDP-4-dehydrorhamnose reductase (EC 1.1.1.133). Genes: ATN88_01075 (A0A135I7D9)
  dTDP-beta-L-rhamnose + NADP(+) = dTDP-4-dehydro-beta-L-rhamnose + NADPH + H(+) [RHEA:21796]

Pathway: LPS O-antigen biosynthesis (bacterial outer membrane biogenesis) in Enterovibrio coralii.
